# Starch and sucrose metabolism - Cupriavidus campinensis
KEGG pathway ccam00500
Organism: Cupriavidus campinensis (Prokaryotes > Bacteria > Betaproteobacteria > Cupriavidus)
Genes are placed on KEGG's reference pathway by orthology. The organism may not use every step.
Class: Metabolism > Carbohydrate metabolism

[Trehalose biosynthesis, D-glucose-1P => trehalose (module M00565, partly present)]
1) D-Glucose 1-phosphate => ADP-glucose. Reaction R00948. No gene is listed for this step.
2) ADP-glucose => Amylose. ADP-glucose + Amylose <=> ADP + Amylose (R02421, EC 2.4.1.21). Catalysed by starch synthase: glgA (M5D45_20875).
3) Amylose <=> Starch (R02110, EC 2.4.1.18). Catalysed by 1,4-alpha-glucan branching enzyme: glgB (M5D45_20905).
4) Starch => Maltodextrin. Starch + n H2O <=> (n+1) Maltodextrin (R11261, EC 3.2.1.68). Catalysed by isoamylase: glgX (M5D45_20900).
5) Maltodextrin <=> 1-alpha-D-[(1->4)-alpha-D-Glucosyl](n-1)-alpha-D-glucopyranoside. Reaction R01824. No gene is listed for this step.
6) 1-alpha-D-[(1->4)-alpha-D-Glucosyl](n-1)-alpha-D-glucopyranoside => alpha,alpha-Trehalose. 1-alpha-D-[(1->4)-alpha-D-Glucosyl](n-1)-alpha-D-glucopyranoside + H2O <=> alpha,alpha-Trehalose + Maltodextrin (R11256, EC 3.2.1.141). Catalysed by maltooligosyltrehalose trehalohydrolase: treZ (M5D45_20870).

[Glycogen degradation, glycogen => glucose-6P (module M00855, partly present)]
1) Starch => D-Glucose 1-phosphate. Starch + Orthophosphate <=> Amylose + D-Glucose 1-phosphate (R02111, EC 2.4.1.1). Catalysed by glycogen phosphorylase: M5D45_20880; 4-alpha-glucanotransferase: malQ (M5D45_20895).
2) D-Glucose 1-phosphate <=> D-Glucose 6-phosphate (R08639, EC 5.4.2.2). Catalysed by phosphomannomutase / phosphoglucomutase: M5D45_12790.

[Further reactions]
D-Glucose 1-phosphate => UDP-glucose. UTP + D-Glucose 1-phosphate <=> Diphosphate + UDP-glucose (R00289, EC 2.7.7.9). Catalysed by UTP--glucose-1-phosphate uridylyltransferase: galU (M5D45_12185).
D-Glucose 1-phosphate => CDP-glucose. CTP + D-Glucose 1-phosphate <=> Diphosphate + CDP-glucose (R00956, EC 2.7.7.33). Catalysed by glucose-1-phosphate cytidylyltransferase: rfbF (M5D45_19505).
D-Glucose => D-Glucose 6-phosphate. ATP + D-Glucose <=> ADP + D-Glucose 6-phosphate (R00299, EC 2.7.1.2). Catalysed by glucokinase: M5D45_28910.
alpha,alpha-Trehalose => D-Glucose. alpha,alpha-Trehalose + H2O <=> 2 D-Glucose (R00010, EC 3.2.1.28). Catalysed by alpha,alpha-trehalase: treF (M5D45_20605).
D-Glucose 6-phosphate <=> D-Fructose 6-phosphate (R00771, EC 5.3.1.9). Catalysed by glucose-6-phosphate isomerase: pgi (M5D45_07015).
UDP-glucose + D-Glucose 6-phosphate => alpha,alpha'-Trehalose 6-phosphate. UDP-glucose + alpha-D-Glucose 6-phosphate <=> UDP + alpha,alpha'-Trehalose 6-phosphate (R02737, EC 2.4.1.15). Catalysed by trehalose 6-phosphate synthase: M5D45_01895.
alpha,alpha'-Trehalose 6-phosphate => alpha,alpha-Trehalose. alpha,alpha'-Trehalose 6-phosphate + H2O <=> alpha,alpha-Trehalose + Orthophosphate (R02778, EC 3.1.3.12). Catalysed by trehalose 6-phosphate phosphatase: otsB (M5D45_01885).
alpha-Maltose 1-phosphate => Amylose. alpha-Maltose 1-phosphate + Amylose(n) <=> Orthophosphate + Amylose(n+2) (R09994, EC 2.4.99.16). Catalysed by starch synthase (maltosyl-transferring): M5D45_20915.
Cellobiose => D-Glucose. Cellobiose + H2O <=> 2 D-Glucose (R00306, EC 3.2.1.21). Catalysed by beta-glucosidase: bglX (M5D45_26570).
Cellodextrin => Cellobiose + D-Glucose. Cellodextrin + (n-2) H2O <=> (n-2) D-Glucose + Cellobiose (R02887, EC 3.2.1.21). Catalysed by beta-glucosidase: bglX.
Starch <=> Dextrin + Maltose (R02112, EC 3.2.1.1). Catalysed by maltose alpha-D-glucosyltransferase / alpha-amylase: treS (M5D45_20910).
Maltose <=> alpha,alpha-Trehalose (R01557, EC 5.4.99.16). Catalysed by maltose alpha-D-glucosyltransferase / alpha-amylase: treS.
Maltose => D-Glucose + Amylose. Amylose + n D-Glucose <=> n Maltose (R05196, EC 2.4.1.25). Catalysed by 4-alpha-glucanotransferase: malQ.
Maltodextrin => Maltose. Maltodextrin + H2O <=> Maltose (R11262, EC 3.2.1.1). Catalysed by maltose alpha-D-glucosyltransferase / alpha-amylase: treS.
UDP-glucose => Cellulose. UDP-glucose + Cellulose <=> UDP + Cellulose (R02889, EC 2.4.1.12). Catalysed by cellulose synthase (UDP-forming): bcsA (M5D45_11040).
beta-D-Glucoside => D-Glucose. beta-D-Glucoside + H2O <=> D-Glucose + ROH (R03527, EC 3.2.1.21). Catalysed by beta-glucosidase: bglX.
